A KEGG organism pathway
Organism: Mus musculus (house mouse) (Eukaryotes > Animals > Mammals > Rodents)

## Reaction sequence 1
1. sn-Glycerol 3-phosphate => 1-Acyl-sn-glycerol 3-phosphate. sn-Glycerol 3-phosphate + Acyl-CoA <=> 1-Acyl-sn-glycerol 3-phosphate + CoA (R00851, EC 2.3.1.15). Catalysed by glycerol-3-phosphate O-acyltransferase 1/2: Gpam (14732), Gpat2 (215456); glycerol-3-phosphate O-acyltransferase 3/4: Gpat4 (102247), Gpat3 (231510).
2. 1-Acyl-sn-glycerol 3-phosphate => Phosphatidate. Phosphatidate + CoA <=> 1-Acyl-sn-glycerol 3-phosphate + Acyl-CoA (R02241, EC 2.3.1.51). Catalysed by lysophosphatidate acyltransferase: Agpat1 (55979), Agpat2 (67512); lysocardiolipin and lysophospholipid acyltransferase: Lclat1 (225010); lysophospholipid acyltransferase 1/2: Mboat1 (218121), Mboat2 (67216); lysophosphatidic acid acyltransferase / lysophosphatidylinositol acyltransferase: Agpat3 (28169), Agpat4 (68262); lysophosphatidiate acyltransferase: Agpat5 (52123).
3. Phosphatidate => 1,2-Diacyl-sn-glycerol. Phosphatidate + H2O <=> 1,2-Diacyl-sn-glycerol + Orthophosphate (R02239, EC 3.1.3.4). Catalysed by phospholipid phosphatase: Plpp1 (19012), Plpp2 (50784), Plpp3 (67916); phosphatidate phosphatase LPIN: Lpin1 (14245), Lpin2 (64898), Lpin3 (64899); diacylglycerol diphosphate phosphatase / phosphatidate phosphatase: Plpp4 (381925), Plpp5 (71910).
4. 1,2-Diacyl-sn-glycerol => Triacylglycerol. Triacylglycerol + CoA <=> 1,2-Diacyl-sn-glycerol + Acyl-CoA (R02251, EC 2.3.1.20). Catalysed by diacylglycerol O-acyltransferase 1: Dgat1 (13350); diacylglycerol O-acyltransferase 2: Dgat2 (67800).

## Reaction sequence 2
1. Triacylglycerol => 1,2-Diacyl-sn-glycerol. Triacylglycerol + H2O <=> 1,2-Diacyl-sn-glycerol + Fatty acid (R02250, EC 3.1.1.3). Catalysed by bile salt-stimulated lipase: Cel (12613); patatin-like phospholipase domain-containing protein 3: Pnpla3 (116939); pancreatic triacylglycerol lipase: Pnlip (69060); pancreatic lipase-related protein 1: Pnliprp1 (18946); pancreatic lipase-related protein 2: Pnliprp2 (18947); gastric triacylglycerol lipase: Lipf (67717); patatin-like phospholipase domain-containing protein 2: Pnpla2 (66853); hepatic triacylglycerol lipase: Lipc (15450); endothelial lipase: Lipg (16891).
2. 1,2-Diacyl-sn-glycerol => 1-Acylglycerol. 1,2-Diacyl-sn-glycerol + H2O <=> 1-Acylglycerol + Fatty acid (R02687, EC 3.1.1.3). Catalysed by bile salt-stimulated lipase: Cel; patatin-like phospholipase domain-containing protein 3: Pnpla3; pancreatic triacylglycerol lipase: Pnlip; pancreatic lipase-related protein 1: Pnliprp1; pancreatic lipase-related protein 2: Pnliprp2; gastric triacylglycerol lipase: Lipf; patatin-like phospholipase domain-containing protein 2: Pnpla2; hepatic triacylglycerol lipase: Lipc; endothelial lipase: Lipg.
3. 1-Acylglycerol => Glycerol. 1-Acylglycerol + H2O <=> Glycerol + Fatty acid (R01351, EC 3.1.1.23). Catalysed by acylglycerol lipase: Mgll (23945); abhydrolase domain-containing protein 16A: Abhd16a (193742).

## Further reactions
* Glycerol => sn-Glycerol 3-phosphate. ATP + Glycerol <=> ADP + sn-Glycerol 3-phosphate (R00847, EC 2.7.1.30). Catalysed by glycerol kinase: Gykl1 (14625), Gk2 (14626), Gk (14933).
* 1-Acylglycerol => 1-Acyl-sn-glycerol 3-phosphate. ATP + 1-Acylglycerol <=> ADP + 1-Acyl-sn-glycerol 3-phosphate (R02757, EC 2.7.1.94). Catalysed by acylglycerol kinase: Agk (69923).
* 1-Acylglycerol => 1,2-Diacyl-sn-glycerol. Acyl-CoA + 1-Acylglycerol <=> CoA + 1,2-Diacyl-sn-glycerol (R03755, EC 2.3.1.22). Catalysed by 2-acylglycerol O-acyltransferase 2: Mogat2 (233549); 2-acylglycerol O-acyltransferase 1: Mogat1 (68393); DGAT1/2-independent enzyme synthesizing storage lipids: Tmem68 (72098).
* 1,2-Diacyl-sn-glycerol => Phosphatidate. ATP + 1,2-Diacyl-sn-glycerol <=> ADP + Phosphatidate (R02240, EC 2.7.1.107). Catalysed by diacylglycerol kinase (ATP): Dgkz (104418), Dgkg (110197), Dgkq (110524), Dgka (13139), Dgkb (217480), Dgkd (227333), Dgki (320127), Dgkk (331374), Dgkh (380921), Dgke (56077).
* Digalactosyl-diacylglycerol => 1,2-Diacyl-3-beta-D-galactosyl-sn-glycerol. Digalactosyl-diacylglycerol + H2O <=> 1,2-Diacyl-3-beta-D-galactosyl-sn-glycerol + D-Galactose (R04470, EC 3.2.1.22). Catalysed by alpha-galactosidase: Gla (11605).
* Triacylglycerol => Fatty acid + 1,2-Diacyl-sn-glycerol. Glycerol + Fatty acid <=> Triacylglycerol (R01350, EC 3.1.1.34). Catalysed by lipoprotein lipase: Lpl (16956).
* 1-Acylglycerol => 1,2-Diacyl-sn-glycerol. 2,3-Dehydroacyl-CoA + 1-Acylglycerol <=> CoA + 1,2-Diacyl-sn-glycerol (R03756, EC 2.3.1.22). Catalysed by 2-acylglycerol O-acyltransferase 2: Mogat2; 2-acylglycerol O-acyltransferase 1: Mogat1; DGAT1/2-independent enzyme synthesizing storage lipids: Tmem68.
* Glycerone => Glycerone phosphate. ATP + Glycerone <=> ADP + Glycerone phosphate (R01011, EC 2.7.1.29). Catalysed by triose/dihydroxyacetone kinase / FAD-AMP lyase (cyclizing): Tkfc (225913).
* Glycerol <=> D-Glyceraldehyde. Glycerol + NAD+ <=> D-Glyceraldehyde + NADH + H+ (R01036, EC 1.1.1.21). Catalysed by aldehyde reductase: Akr1b1 (11677), Akr1b7 (11997), Akr1b8 (14187), Akr1b10 (67861).
* D-Glyceraldehyde <=> D-Glycerate. D-Glyceraldehyde + NAD+ + H2O <=> D-Glycerate + NADH + H+ (R01752, EC 1.2.1.3). Catalysed by aldehyde dehydrogenase (NAD+): Aldh2 (11669), Aldh3a2 (11671), Aldh1b1 (72535); aldehyde dehydrogenase family 9 member A1: Aldh9a1 (56752); aldehyde dehydrogenase family 7 member A1: Aldh7a1 (110695).
* D-Glycerate => 2-Phospho-D-glycerate. D-Glycerate + ATP <=> 2-Phospho-D-glycerate + ADP (R08572, EC 2.7.1.165). Catalysed by glycerate 2-kinase: Glyctk (235582).
* Glycerol <=> D-Glyceraldehyde. Glycerol + NADP+ <=> D-Glyceraldehyde + NADPH + H+ (R01041, EC 1.1.1.2, 1.1.1.21). Catalysed by alcohol dehydrogenase (NADP+): Akr1a1 (58810); aldehyde reductase: Akr1b1, Akr1b7, Akr1b8, Akr1b10.

## Compounds on the reference map, across all species
UDP-glucose; Acyl-CoA; sn-Glycerol 3-phosphate; D-Glucose 1-phosphate; Glycerone phosphate; Glycerol; Fatty acid; Acyl-[acyl-carrier protein]; Glycerone; 3-Phospho-D-glycerate; D-Glycerate; Phosphatidate; Triacylglycerol; D-Glyceraldehyde; 2-Phospho-D-glycerate; 1,2-Diacyl-sn-glycerol; 1-Acyl-sn-glycerol 3-phosphate; 3-Hydroxypropanal; 1-Acylglycerol; Acyl phosphate; Propane-1,3-diol; 1,2-Diacyl-3-beta-D-galactosyl-sn-glycerol; 3-D-Glucosyl-1,2-diacylglycerol; 2-Acyl-3-O-(beta-D-galactosyl)-sn-glycerol; 1,2-Diacyl-3-[3-(alpha-D-N-acetylneuraminyl)-beta-D-galactosyl]-sn-glycerol; 3-beta-D-Galactosyl-sn-glycerol; Digalactosyl-diacylglycerol; Acyl1-monogalactosyl-diacylglycerol; Diglucosyldiacylglycerol; Glycerophosphoglycoglycerolipid; Lipoteichoic acid; 1,2-Diacyl-3-alpha-D-glucosyl-sn-glycerol; alpha-Kojibiosyldiacylglycerol; UDP-6-sulfoquinovose; Sulfoquinovosyldiacylglycerol; Glycerophosphoglycoglycerolipid; Lipoteichoic acid; 1,2-Diacyl-3-O-[beta-D-galactosyl-(1->6)-beta-D-galactosyl]-sn-glycerol

Name of this pathway: Glycerolipid metabolism - Mus musculus (house mouse)
KEGG pathway mmu00561
Class: Metabolism > Lipid metabolism

## Modules complete in this genome
* Acylglycerol degradation (M00098)
* Triacylglycerol biosynthesis (M00089)

## Related pathways
* Glycolysis / Gluconeogenesis; Fatty acid degradation; Glycerophospholipid metabolism

## References
* Norbeck J et al. Purification and characterization of two isoenzymes of DL-glycerol-3-phosphatase from Saccharomyces cerevisiae. Identification of the corresponding GPP1 and GPP2 genes and evidence for osmotic regulation of Gpp2p expression by the osmosensing mitogen-activated protein kinase signal transduction pathway. J Biol Chem 271:13875-81 (1996) PMID:8662716
* Karlsson OP et al. Lipid dependence and basic kinetics of the purified 1,2-diacylglycerol 3-glucosyltransferase from membranes of Acholeplasma laidlawii. J Biol Chem 272:929-36 (1997) PMID:8995384
* Berg S et al. Sequence properties of the 1,2-diacylglycerol 3-glucosyltransferase from Acholeplasma laidlawii membranes. Recognition of a large group of lipid glycosyltransferases in eubacteria and archaea. J Biol Chem 276:22056-63 (2001) doi:10.1074/jbc.M102576200
